EMBL GEMs Sphingomonas phyllosphaerae FA2: Membrane Lipid Metabolism
Organism: Sphingomonas phyllosphaerae FA2
53 reactions and 26 genes.
The model file names no subsystems; reactions are grouped by the subsystem or pathway that their identifiers have in BiGG, VMH, KEGG or MetaCyc, so a group may be only a fragment of its pathway.

1. Acyl-CoA dehydrogenase (butanoyl-CoA) (ACOAD1f), EC 1.3.99.3
   Butanoyl-CoA + FAD ⇌ Crotonoyl-CoA + FADH2  (cytosol)
   Genes: WP_028965929.1 or WP_028966389.1 or WP_028966391.1 or WP_028966541.1

2. 3-hydroxyacyl-CoA dehydratase (3-hydroxybutanoyl-CoA) (ECOAH1), EC 4.2.1.55
   (S)-3-Hydroxybutanoyl-CoA ⇌ Crotonoyl-CoA + H2O  (cytosol)
   Genes: WP_028965290.1 or WP_028966539.1 or WP_037488072.1 or WP_037488333.1

3. Acyl-CoA dehydrogenase (hexanoyl-CoA) (ACOAD2f), EC 1.3.99.3
   FAD + Hexanoyl-CoA (n-C6:0CoA) ⇌ FADH2 + Trans-Hex-2-enoyl-CoA  (cytosol)
   Genes: WP_028965929.1 or WP_028966389.1 or WP_028966391.1 or WP_028966541.1

4. 3-hydroxyacyl-CoA dehydratase (3-hydroxyhexanoyl-CoA) (ECOAH2), EC 4.2.1.74
   (S)-3-Hydroxyhexanoyl-CoA ⇌ H2O + Trans-Hex-2-enoyl-CoA  (cytosol)
   Genes: WP_028965290.1 or WP_028966539.1 or WP_037488072.1

5. Acyl-CoA dehydrogenase (octanoyl-CoA) (ACOAD3f), EC 1.3.99.3
   FAD + Octanoyl-CoA (n-C8:0CoA) ⇌ FADH2 + Trans-Oct-2-enoyl-CoA  (cytosol)
   Genes: WP_028965929.1 or WP_028966389.1 or WP_028966391.1 or WP_028966541.1

6. 3-hydroxyacyl-CoA dehydratase (3-hydroxyoctanoyl-CoA) (ECOAH3), EC 4.2.1.74
   (S)-3-Hydroxyoctanoyl-CoA ⇌ H2O + Trans-Oct-2-enoyl-CoA  (cytosol)
   Genes: WP_028965290.1 or WP_028966539.1 or WP_037488072.1

7. Acyl-CoA dehydrogenase (dodecanoyl-CoA) (ACOAD5f), EC 1.3.99.3
   Dodecanoyl-CoA (n-C12:0CoA) + FAD → Trans-Dodec-2-enoyl-CoA + FADH2  (cytosol)
   Genes: WP_028965929.1 or WP_028966389.1 or WP_028966391.1 or WP_028966541.1

8. 3-hydroxyacyl-CoA dehydratase (3-hydroxydodecanoyl-CoA) (ECOAH5), EC 4.2.1.74
   (S)-3-Hydroxydodecanoyl-CoA ⇌ Trans-Dodec-2-enoyl-CoA + H2O  (cytosol)
   Genes: WP_028965290.1 or WP_028966539.1 or WP_037488072.1

9. Acyl-CoA dehydrogenase (tetradecanoyl-CoA) (ACOAD6f), EC 1.3.99.3
   FAD + Tetradecanoyl-CoA (n-C14:0CoA) ⇌ FADH2 + Trans-Tetradec-2-enoyl-CoA  (cytosol)
   Genes: WP_028965929.1 or WP_028966389.1 or WP_028966391.1 or WP_028966541.1

10. 3-cis-2-trans-enoyl-CoA isomerase (CTECOAI6), EC 5.3.3.8
   Tetradecenoyl-CoA (n-C14:1CoA) ⇌ Trans-Tetradec-2-enoyl-CoA  (cytosol)
   Genes: WP_028965290.1 or WP_037488072.1 or WP_081668713.1

11. 3-hydroxyacyl-CoA dehydratase (3-hydroxytetradecanoyl-CoA) (ECOAH6), EC 4.2.1.74
   (S)-3-Hydroxytetradecanoyl-CoA ⇌ H2O + Trans-Tetradec-2-enoyl-CoA  (cytosol)
   Genes: WP_028965290.1 or WP_028966539.1 or WP_037488072.1

12. Acyl-CoA dehydrogenase (octadecanoyl-CoA) (ACOAD8f)
   FAD + Stearoyl-CoA (n-C18:0CoA) ⇌ FADH2 + Trans-Octadec-2-enoyl-CoA  (cytosol)
   Genes: WP_028965929.1 or WP_028966389.1 or WP_028966391.1 or WP_028966541.1

13. 3-cis-2-trans-enoyl-CoA isomerase (CTECOAI8), EC 5.3.3.8
   Octadecenoyl-CoA (n-C18:1CoA) ⇌ Trans-Octadec-2-enoyl-CoA  (cytosol)
   Genes: WP_028965290.1 or WP_037488072.1 or WP_081668713.1

14. 3-hydroxyacyl-CoA dehydratase (3-hydroxyoctadecanoyl-CoA) (ECOAH8), EC 4.2.1.134
   (S)-3-Hydroxyoctadecanoyl-CoA ⇌ H2O + Trans-Octadec-2-enoyl-CoA  (cytosol)
   Genes: WP_028965290.1 or WP_037488072.1

15. 3-cis-2-trans-enoyl-CoA isomerase (CTECOAI7), EC 5.3.3.8
   Hexadecenoyl-CoA (n-C16:1CoA) ⇌ Trans-Hexadec-2-enoyl-CoA  (cytosol)
   Genes: WP_028965290.1 or WP_037488072.1 or WP_081668713.1

16. Acyl-CoA dehydrogenase (hexadecanoyl-CoA) (ACOAD7f), EC 1.3.99.3
   FAD + Palmitoyl-CoA (n-C16:0CoA) ⇌ FADH2 + Trans-Hexadec-2-enoyl-CoA  (cytosol)
   Genes: WP_028965929.1 or WP_028966389.1 or WP_028966391.1 or WP_028966541.1

17. 3-hydroxyacyl-CoA dehydratase (3-hydroxyhexadecanoyl-CoA) (ECOAH7), EC 4.2.1.74
   (S)-3-Hydroxyhexadecanoyl-CoA ⇌ H2O + Trans-Hexadec-2-enoyl-CoA  (cytosol)
   Genes: WP_028965290.1 or WP_028966539.1 or WP_037488072.1

18. Acetyl-CoA C-acetyltransferase (ACACT1r), EC 2.3.1.9
   2 Acetyl-CoA ⇌ Acetoacetyl-CoA + CoA  (cytosol)
   Genes: WP_028966508.1 or WP_028967065.1

19. 3-hydroxyacyl-CoA dehydrogenase (acetoacetyl-CoA) (HACD1), EC 1.1.1.35
   Acetoacetyl-CoA + H+ + NADH ⇌ (S)-3-Hydroxybutanoyl-CoA + NAD+  (cytosol)
   Genes: WP_028966469.1 or WP_037488072.1

20. 3-hydroxyacyl-CoA dehydrogenase (acetoacetyl-CoA) (HACD1i), EC 1.1.1.35
   (S)-3-Hydroxybutanoyl-CoA + NAD+ → Acetoacetyl-CoA + H+ + NADH  (cytosol)
   Genes: WP_037488072.1 or WP_037488333.1 or WP_081668713.1

21. 3-ketoacyl-CoA thiolase (KAT1), EC 2.3.1.9
   Acetoacetyl-CoA + CoA → 2 Acetyl-CoA  (cytosol)
   Genes: WP_028965609.1 or WP_028966508.1

22. Acetyl-CoA C-acyltransferase (butanoyl-CoA) (r) (ACACT2r), EC 2.3.1.9
   Acetyl-CoA + Butanoyl-CoA ⇌ 3-Oxohexanoyl-CoA + CoA  (cytosol)
   Genes: WP_028966508.1

23. 3-hydroxyacyl-CoA dehydrogenase (3-oxohexanoyl-CoA) (HACD2), EC 1.1.1.35
   3-Oxohexanoyl-CoA + H+ + NADH ⇌ (S)-3-Hydroxyhexanoyl-CoA + NAD+  (cytosol)
   Genes: WP_028966469.1 or WP_028966507.1 or WP_037488072.1

24. 3-hydroxyacyl-CoA dehydrogenase (3-oxohexanoyl-CoA) (HACD2i), EC 1.1.1.35
   (S)-3-Hydroxyhexanoyl-CoA + NAD+ → 3-Oxohexanoyl-CoA + H+ + NADH  (cytosol)
   Genes: WP_037488072.1 or WP_081668713.1

25. Acetyl-CoA C-acyltransferase (hexanoyl-CoA) (r) (ACACT3r), EC 2.3.1.9
   Acetyl-CoA + Hexanoyl-CoA (n-C6:0CoA) ⇌ 3-Oxooctanoyl-CoA + CoA  (cytosol)
   Genes: WP_028966508.1

26. 3-hydroxyacyl-CoA dehydrogenase (3-oxooctanoyl-CoA) (HACD3), EC 1.1.1.35
   3-Oxooctanoyl-CoA + H+ + NADH ⇌ (S)-3-Hydroxyoctanoyl-CoA + NAD+  (cytosol)
   Genes: WP_028966469.1 or WP_028966507.1 or WP_037488072.1

27. 3-hydroxyacyl-CoA dehydrogenase (3-oxooctanoyl-CoA) (HACD3i), EC 1.1.1.35
   (S)-3-Hydroxyoctanoyl-CoA + NAD+ → 3-Oxooctanoyl-CoA + H+ + NADH  (cytosol)
   Genes: WP_037488072.1 or WP_081668713.1

28. Acetyl-CoA C-acyltransferase (octanoyl-CoA) (r) (ACACT4r), EC 2.3.1.9
   Acetyl-CoA + Octanoyl-CoA (n-C8:0CoA) ⇌ 3-Oxodecanoyl-CoA + CoA  (cytosol)
   Genes: WP_028966508.1

29. 3-hydroxyacyl-CoA dehydrogenase (3-oxodecanoyl-CoA) (HACD4), EC 1.1.1.35
   3-Oxodecanoyl-CoA + H+ + NADH ⇌ (S)-3-Hydroxydecanoyl-CoA + NAD+  (cytosol)
   Genes: WP_028966469.1 or WP_028966507.1 or WP_037488072.1

30. 3-hydroxyacyl-CoA dehydratase (3-hydroxydecanoyl-CoA) (ECOAH4), EC 4.2.1.74
   (S)-3-Hydroxydecanoyl-CoA ⇌ Trans-Dec-2-enoyl-CoA + H2O  (cytosol)
   Genes: WP_028965290.1 or WP_028966539.1 or WP_037488072.1

31. Acyl-CoA dehydrogenase (decanoyl-CoA) (ACOAD4f), EC 1.3.99.3
   Decanoyl-CoA (n-C10:0CoA) + FAD ⇌ Trans-Dec-2-enoyl-CoA + FADH2  (cytosol)
   Genes: WP_028965929.1 or WP_028966389.1 or WP_028966391.1 or WP_028966541.1

32. 3-hydroxyacyl-CoA dehydrogenase (3-oxodecanoyl-CoA) (HACD4i), EC 1.1.1.35
   (S)-3-Hydroxydecanoyl-CoA + NAD+ → 3-Oxodecanoyl-CoA + H+ + NADH  (cytosol)
   Genes: WP_037488072.1 or WP_081668713.1

33. Acetyl-CoA C-acyltransferase (dodecanoyl-CoA) (r) (ACACT6r), EC 2.3.1.9
   Acetyl-CoA + Dodecanoyl-CoA (n-C12:0CoA) ⇌ 3-Oxotetradecanoyl-CoA + CoA  (cytosol)
   Genes: WP_028966508.1

34. 3-hydroxyacyl-CoA dehydrogenase (3-oxotetradecanoyl-CoA) (HACD6), EC 1.1.1.35
   3-Oxotetradecanoyl-CoA + H+ + NADH ⇌ (S)-3-Hydroxytetradecanoyl-CoA + NAD+  (cytosol)
   Genes: WP_028966469.1 or WP_028966507.1 or WP_037488072.1

35. 3-hydroxyacyl-CoA dehydrogenase (3-oxotetradecanoyl-CoA) (HACD6i), EC 1.1.1.35
   (S)-3-Hydroxytetradecanoyl-CoA + NAD+ → 3-Oxotetradecanoyl-CoA + H+ + NADH  (cytosol)
   Genes: WP_037488072.1 or WP_081668713.1

36. Acetyl-CoA C-acyltransferase (tetradecanoyl-CoA) (r) (ACACT7r), EC 2.3.1.9
   Acetyl-CoA + Tetradecanoyl-CoA (n-C14:0CoA) ⇌ 3-Oxohexadecanoyl-CoA + CoA  (cytosol)
   Genes: WP_028966508.1

37. 3-hydroxyacyl-CoA dehydrogenase (3-oxohexadecanoyl-CoA) (HACD7), EC 1.1.1.35
   3-Oxohexadecanoyl-CoA + H+ + NADH ⇌ (S)-3-Hydroxyhexadecanoyl-CoA + NAD+  (cytosol)
   Genes: WP_028966469.1 or WP_028966507.1 or WP_037488072.1

38. 3-hydroxyacyl-CoA dehydrogenase (3-oxohexadecanoyl-CoA) (HACD7i), EC 1.1.1.35
   (S)-3-Hydroxyhexadecanoyl-CoA + NAD+ → 3-Oxohexadecanoyl-CoA + H+ + NADH  (cytosol)
   Genes: WP_037488072.1 or WP_081668713.1

39. Acetyl-CoA acyltransferase (hexadecanoyl-CoA), (r) (ACACT8r)
   3-Oxooctadecanoyl-CoA + CoA ⇌ Acetyl-CoA + Palmitoyl-CoA (n-C16:0CoA)  (cytosol)
   Genes: WP_028966508.1

40. Acetyl-CoA carboxylase (ACCOAC), EC 6.4.1.2
   Acetyl-CoA + ATP + Bicarbonate → ADP + H+ + Malonyl-CoA + Phosphate  (cytosol)
   Genes: WP_028965880.1 and WP_028966483.1 and WP_028966886.1 and WP_028966887.1

41. Malonyl-CoA-ACP transacylase (MCOATA), EC 2.3.1.86
   Acyl carrier protein + Malonyl-CoA ⇌ CoA + Malonyl-[acyl-carrier protein]  (cytosol)
   Genes: WP_028965471.1

42. Beta-ketoacyl-ACP synthase (KAS14), EC 2.3.1.86
   Acetyl-ACP + H+ + Malonyl-[acyl-carrier protein] → Acyl carrier protein + Acetoacetyl-ACP + CO2  (cytosol)
   Genes: WP_028965474.1 or WP_028967314.1 or WP_037487761.1

43. Acetyl-CoA ACP transacylase (ACOATA), EC 2.3.1.86
   Acyl carrier protein + Acetyl-CoA ⇌ Acetyl-ACP + CoA  (cytosol)
   Genes: WP_028964920.1 or WP_028965474.1 or WP_028967314.1 or WP_037487761.1 or (WP_028056834.1 and WP_028967314.1)

44. Beta-ketoacyl-ACP synthase (2) (KAS15), EC 2.3.1.180
   Acetyl-CoA + H+ + Malonyl-[acyl-carrier protein] → Acetoacetyl-ACP + CO2 + CoA  (cytosol)
   Genes: WP_028965474.1 or WP_028967314.1 or WP_037487761.1

45. 3-hydroxy-myristoyl-ACP synthesis (KAS16)
   Dodecanoyl-ACP (n-C12:0ACP) + 2 H+ + Malonyl-[acyl-carrier protein] + NADPH → (R)-3-Hydroxytetradecanoyl-[acyl-carrier protein] + Acyl carrier protein + CO2 + NADP+  (cytosol)
   Genes: WP_028965473.1 and WP_028965474.1

46. Malonyl-ACP decarboxylase (MACPD), EC 4.1.1.87
   H+ + Malonyl-[acyl-carrier protein] → Acetyl-ACP + CO2  (cytosol)
   Genes: WP_028965474.1 or WP_028967314.1 or WP_037487761.1

47. Acetyl-CoA C-acyltransferase (decanoyl-CoA) (r) (ACACT5r), EC 2.3.1.9
   3-Oxododecanoyl-CoA + CoA → Acetyl-CoA + Decanoyl-CoA (n-C10:0CoA)  (cytosol)
   Genes: WP_028966508.1

48. CDP-Diacylglycerol pyrophostatase (Ecoli) (CDAPPA_EC)
   H2O + 0.02 CDPdiacylglycerol (E coli) → CMP + 2 H+ + 0.02 Phosphatidate (E.coli)  (cytosol)

49. CDP-Diacylglycerol synthetase (Ecoli) (DASYN_EC)
   CTP + H+ + 0.02 Phosphatidate (E.coli) ⇌ Diphosphate + 0.02 CDPdiacylglycerol (E coli)  (cytosol)
   Genes: WP_037488167.1

50. 3-hydroxyacyl-CoA dehydrogenase (3-oxododecanoyl-CoA) (HACD5), EC 1.1.1.35
   3-Oxododecanoyl-CoA + H+ + NADH ⇌ (S)-3-Hydroxydodecanoyl-CoA + NAD+  (cytosol)
   Genes: WP_028966469.1 or WP_028966507.1 or WP_037488072.1

51. 3-hydroxyacyl-CoA dehydrogenase (3-oxododecanoyl-CoA) (HACD5i), EC 1.1.1.35
   (S)-3-Hydroxydodecanoyl-CoA + NAD+ → 3-Oxododecanoyl-CoA + H+ + NADH  (cytosol)
   Genes: WP_037488072.1 or WP_081668713.1

52. 3-hydroxyacyl-CoA dehydrogenase (3-oxooctadecanoyl-CoA), peroxisomal (HACD8), EC 1.1.1.35
   3-Oxooctadecanoyl-CoA + H+ + NADH ⇌ (S)-3-Hydroxyoctadecanoyl-CoA + NAD+  (cytosol)
   Genes: WP_028966469.1 or WP_037488072.1

53. 3-hydroxyacyl-CoA dehydrogenase (3-oxooctadecanoyl-CoA) (HACD8i), EC 1.1.1.35
   (S)-3-Hydroxyoctadecanoyl-CoA + NAD+ → 3-Oxooctadecanoyl-CoA + H+ + NADH  (cytosol)
   Genes: WP_037488072.1 or WP_081668713.1

Genes: WP_028966508.1, WP_028967065.1, WP_028965880.1, WP_028966483.1, WP_028966886.1, WP_028966887.1, WP_028965929.1, WP_028966389.1, WP_028966391.1, WP_028966541.1, WP_028964920.1, WP_028965474.1, WP_028967314.1, WP_037487761.1, WP_028056834.1, WP_028965290.1, WP_037488072.1, WP_081668713.1, WP_037488167.1, WP_028966539.1, WP_037488333.1, WP_028966469.1, WP_028966507.1, WP_028965473.1, WP_028965609.1, WP_028965471.1